# Carbon fixation pathways in prokaryotes - Chondrinema litorale
KEGG pathway clit00720
Organism: Chondrinema litorale (Prokaryotes > Bacteria > Bacteroidota > Chondrinema)
Genes are placed on KEGG's reference pathway by orthology. The organism may not use every step.
Class: Metabolism > Energy metabolism

## Reductive citrate cycle (Arnon-Buchanan cycle) (module M00173, partly present)
1) Acetyl-CoA => Pyruvate. 2 Reduced ferredoxin + Acetyl-CoA + CO2 + 2 H+ <=> 2 Oxidized ferredoxin + Pyruvate + CoA (R01196, EC 1.2.7.1). Catalysed by pyruvate-ferredoxin/flavodoxin oxidoreductase: nifJ (OQ292_19895). Alternatively: Pyruvate + CoA + Oxidized flavodoxin <=> Acetyl-CoA + CO2 + Reduced flavodoxin (R10866, EC 1.2.8.1). Catalysed by pyruvate-ferredoxin/flavodoxin oxidoreductase: nifJ.
2) Pyruvate => Phosphoenolpyruvate. Reaction R00199 or R00206. No gene is listed for this step.
3) Phosphoenolpyruvate => Oxaloacetate. Orthophosphate + Oxaloacetate <=> H2O + Phosphoenolpyruvate + CO2 (R00345, EC 4.1.1.31). Catalysed by phosphoenolpyruvate carboxylase: OQ292_02150.
Alternative to steps 2-3: Pyruvate => Oxaloacetate. ATP + Pyruvate + HCO3- <=> ADP + Orthophosphate + Oxaloacetate (R00344, EC 6.4.1.1). Catalysed by pyruvate carboxylase subunit B: OQ292_16745.
4) Oxaloacetate => (S)-Malate. (S)-Malate + NAD+ <=> Oxaloacetate + NADH + H+ (R00342, EC 1.1.1.37). Catalysed by malate dehydrogenase: mdh (OQ292_01950).
5) (S)-Malate <=> Fumarate. (S)-Malate <=> Fumarate + H2O (R01082, EC 4.2.1.2). Catalysed by fumarate hydratase, class II: fumC (OQ292_00460).
6) Fumarate <=> Succinate. Quinone + Succinate <=> Hydroquinone + Fumarate (R02164, EC 1.3.5.1). Catalysed by succinate dehydrogenase flavoprotein subunit: OQ292_16000; succinate dehydrogenase iron-sulfur subunit: OQ292_16005; succinate dehydrogenase cytochrome b subunit: OQ292_15995.
7) Succinate => Succinyl-CoA. ATP + Succinate + CoA <=> ADP + Orthophosphate + Succinyl-CoA (R00405, EC 6.2.1.5). Catalysed by succinyl-CoA synthetase alpha subunit: sucD (OQ292_12095); succinyl-CoA synthetase beta subunit: sucC (OQ292_04510).
8) Succinyl-CoA => 2-Oxoglutarate. Reaction R01197. No gene is listed for this step.
9) 2-Oxoglutarate => Isocitrate. Isocitrate + NADP+ <=> 2-Oxoglutarate + CO2 + NADPH + H+ (R00267, EC 1.1.1.42). Catalysed by isocitrate dehydrogenase: OQ292_16010.
10) Isocitrate => cis-Aconitate. Isocitrate <=> cis-Aconitate + H2O (R01900, EC 4.2.1.3). Catalysed by aconitate hydratase: OQ292_07345.
11) cis-Aconitate => Citrate. Citrate <=> cis-Aconitate + H2O (R01325, EC 4.2.1.3). Catalysed by aconitate hydratase: OQ292_07345.
12) Citrate => (3S)-Citryl-CoA. Reaction R01322. No gene is listed for this step.
13) (3S)-Citryl-CoA => Oxaloacetate + Acetyl-CoA. Reaction R00354. No gene is listed for this step.

## Further reactions
Acetyl-CoA => Malonyl-CoA. ATP + Acetyl-CoA + HCO3- <=> ADP + Orthophosphate + Malonyl-CoA (R00742, EC 6.4.1.2). Catalysed by acetyl-CoA carboxylase, biotin carboxylase subunit: accC (OQ292_18000); acetyl-CoA carboxylase carboxyl transferase subunit alpha: OQ292_14560; acetyl-CoA carboxylase carboxyl transferase subunit beta: accD (OQ292_12910); acetyl-CoA carboxylase biotin carboxyl carrier protein: accB (OQ292_17995).
(S)-Methylmalonyl-CoA => (R)-Methylmalonyl-CoA. (R)-Methylmalonyl-CoA <=> (S)-Methylmalonyl-CoA (R02765, EC 5.1.99.1). Catalysed by methylmalonyl-CoA/ethylmalonyl-CoA epimerase: mce (OQ292_13425).
(R)-Methylmalonyl-CoA <=> Succinyl-CoA (R00833, EC 5.4.99.2). Catalysed by methylmalonyl-CoA mutase: OQ292_13395, scpA (OQ292_13400).
Acetoacetyl-CoA => Acetyl-CoA. 2 Acetyl-CoA <=> CoA + Acetoacetyl-CoA (R00238, EC 2.3.1.9). Catalysed by acetyl-CoA C-acetyltransferase: OQ292_11210.
10-Formyltetrahydrofolate => 5,10-Methenyltetrahydrofolate. 5,10-Methenyltetrahydrofolate + H2O <=> 10-Formyltetrahydrofolate + H+ (R01655, EC 3.5.4.9). Catalysed by methylenetetrahydrofolate dehydrogenase (NADP+) / methenyltetrahydrofolate cyclohydrolase: OQ292_20235.
5,10-Methenyltetrahydrofolate => 5,10-Methylenetetrahydrofolate. 5,10-Methylenetetrahydrofolate + NADP+ <=> 5,10-Methenyltetrahydrofolate + NADPH (R01220, EC 1.5.1.5). Catalysed by methylenetetrahydrofolate dehydrogenase (NADP+) / methenyltetrahydrofolate cyclohydrolase: OQ292_20235.
5,10-Methylenetetrahydrofolate => 5-Methyltetrahydrofolate. 5-Methyltetrahydrofolate + NAD+ <=> 5,10-Methylenetetrahydrofolate + NADH + H+ (R07168, EC 1.5.1.54). Catalysed by methylenetetrahydrofolate reductase (NADH): metF (OQ292_17455).
Acetate => Acetyl-CoA. ATP + Acetate + CoA <=> AMP + Diphosphate + Acetyl-CoA (R00235, EC 6.2.1.1). Catalysed by acetyl-CoA synthetase: acs (OQ292_01305).
